Transport in Mycoplasma anseris ATCC 49234
Subsystem of EMBL GEMs Mycoplasma anseris ATCC 49234, a genome-scale metabolic model of Mycoplasma anseris ATCC 49234. It holds 45 reactions and 5 genes.
The model file names no subsystems; reactions are grouped by the subsystem or pathway that their identifiers have in BiGG, VMH, KEGG or MetaCyc, so a group may be only a fragment of its pathway.

1. AMP transport inout via proton symport
   AMP [extracellular space] + H+ [extracellular space] ⇌ AMP [cytosol] + H+ [cytosol]

2. Calcium efflux  via ABC system, EC 3.6.3, 3.6.3.8
   ATP [cytosol] + Calcium [cytosol] + H2O [cytosol] → ADP [cytosol] + H+ [cytosol] + Phosphate [cytosol] + Calcium [extracellular space]
   Genes: WP_052169641.1

3. Citrate transport in via Mg complex
   Citrate [extracellular space] + H+ [extracellular space] + Magnesium [extracellular space] → Citrate [cytosol] + H+ [cytosol] + Magnesium [cytosol]

4. Chloride transport via proton antiport (2:1) (periplasm)
   H+ [cytosol] + 2 Chloride [extracellular space] ⇌ 2 Chloride [cytosol] + H+ [extracellular space]

5. COAt
   CoA [extracellular space] ⇌ CoA [cytosol]

6. Copper transport via ABC system, EC 3.6.3.4
   ATP [cytosol] + H2O [cytosol] + Cu2+ [extracellular space] → ADP [cytosol] + Cu2+ [cytosol] + H+ [cytosol] + Phosphate [cytosol]

7. Cys Gly transport in via symport
   Cys-Gly [extracellular space] + H+ [extracellular space] → Cys-Gly [cytosol] + H+ [cytosol]

8. L cystine transport via ABC system
   ATP [cytosol] + H2O [cytosol] + L-Cystathionine [extracellular space] → ADP [cytosol] + L-Cystathionine [cytosol] + H+ [cytosol] + Phosphate [cytosol]

9. D-alanine transport via proton symport
   D-Alanine [extracellular space] + H+ [extracellular space] ⇌ D-Alanine [cytosol] + H+ [cytosol]

10. Dodecanoate transport via proton symport
   Dodecanoate (n-C12:0) [periplasm] + H+ [periplasm] → Dodecanoate (n-C12:0) [cytosol] + H+ [cytosol]

11. Iron (II) transport via ABC system
   ATP [cytosol] + H2O [cytosol] + Fe2+ [extracellular space] → ADP [cytosol] + Fe2+ [cytosol] + H+ [cytosol] + Phosphate [cytosol]
   Genes: WP_033178544.1

12. Ferric iron uptake, plasma membrane
   Fe3+ [extracellular space] → Fe3+ [cytosol]

13. Folate transport via proton simport
   H+ [extracellular space] + Folate [extracellular space] ⇌ H+ [cytosol] + Folate [cytosol]

14. FUMt3
   Fumarate [cytosol] + H+ [extracellular space] → H+ [cytosol] + Fumarate [extracellular space]

15. Glucose 1 phosphate transport via phosphate antiport
   2 Phosphate [cytosol] + D-Glucose 1-phosphate [extracellular space] → D-Glucose 1-phosphate [cytosol] + 2 Phosphate [extracellular space]

16. Galactitol transport via PEP:Pyr PTS
   Phosphoenolpyruvate [cytosol] + Galactitol [extracellular space] → Galactitol 1-phosphate [cytosol] + Pyruvate [cytosol]

17. L-glutamine transport via ABC system, EC 3.6.3.21
   ATP [cytosol] + H2O [cytosol] + L-Glutamine [extracellular space] → ADP [cytosol] + L-Glutamine [cytosol] + H+ [cytosol] + Phosphate [cytosol]

18. Hexadecanoate transport via proton symport
   H+ [periplasm] + Hexadecanoate (n-C16:0) [periplasm] → H+ [cytosol] + Hexadecanoate (n-C16:0) [cytosol]

19. L histidine reversible transport via proton symport
   H+ [extracellular space] + L-Histidine [extracellular space] ⇌ H+ [cytosol] + L-Histidine [cytosol]

20. L isoleucine reversible transport via proton symport
   H+ [extracellular space] + L-Isoleucine [extracellular space] ⇌ H+ [cytosol] + L-Isoleucine [cytosol]

21. Isethionate transport via ABC system
   ATP [cytosol] + H2O [cytosol] + Isethionate [extracellular space] → ADP [cytosol] + H+ [cytosol] + Phosphate [cytosol] + Isethionate [cytosol]

22. L leucine reversible transport via proton symport
   H+ [extracellular space] + L-Leucine [extracellular space] ⇌ H+ [cytosol] + L-Leucine [cytosol]

23. L LACt3
   L-Lactate [cytosol] + H+ [extracellular space] → H+ [cytosol] + L-Lactate [extracellular space]

24. Manganese transport in via proton symport
   H+ [extracellular space] + Mn2+ [extracellular space] → H+ [cytosol] + Mn2+ [cytosol]

25. Nitrate transport in via proton symport
   H+ [extracellular space] + Nitrate [extracellular space] → H+ [cytosol] + Nitrate [cytosol]

26. Octadecanoate transport via proton symport
   H+ [periplasm] + Octadecanoate (n-C18:0) [periplasm] → H+ [cytosol] + Octadecanoate (n-C18:0) [cytosol]

27. Octadecenoate transport via proton symport
   H+ [periplasm] + Octadecenoate (n-C18:1) [periplasm] → H+ [cytosol] + Octadecenoate (n-C18:1) [cytosol]

28. L phenylalanine reversible transport via proton symport
   H+ [extracellular space] + L-Phenylalanine [extracellular space] ⇌ H+ [cytosol] + L-Phenylalanine [cytosol]

29. Diphosphate transport in via ABC system
   ATP [cytosol] + H2O [cytosol] + Diphosphate [extracellular space] → ADP [cytosol] + H+ [cytosol] + Phosphate [cytosol] + Diphosphate [cytosol]

30. Riboflavin transport in via proton symport
   H+ [extracellular space] + Riboflavin [extracellular space] → H+ [cytosol] + Riboflavin [cytosol]

31. Nicotinamide riboside transport into periplasm
   N Ribosylnicotinamide C11H15N2O5 [extracellular space] → N Ribosylnicotinamide C11H15N2O5 [periplasm]

32. Nicotinamide riboside transport
   N Ribosylnicotinamide C11H15N2O5 [periplasm] → N Ribosylnicotinamide C11H15N2O5 [cytosol]

33. L serine reversible transport via proton symport
   H+ [extracellular space] + L-Serine [extracellular space] ⇌ H+ [cytosol] + L-Serine [cytosol]

34. SKMt2
   H+ [extracellular space] + Shikimate [extracellular space] ⇌ H+ [cytosol] + Shikimate [cytosol]

35. Sulfur diffusion
   Sulfur [extracellular space] ⇌ Sulfur [cytosol]
   Genes: none (spontaneous)

36. Thymine transport inout via proton symport
   H+ [extracellular space] + Thymine [extracellular space] ⇌ H+ [cytosol] + Thymine [cytosol]

37. Trehalose transport via PEP:Pyr PTS, EC 2.7.1.69
   Phosphoenolpyruvate [cytosol] + Trehalose [extracellular space] → Pyruvate [cytosol] + Alpha,alpha'-Trehalose 6-phosphate [cytosol]

38. L tryptophan reversible transport via proton symport
   H+ [extracellular space] + L-Tryptophan [extracellular space] ⇌ H+ [cytosol] + L-Tryptophan [cytosol]

39. Tetradecanoate transport via proton symport
   H+ [periplasm] + Tetradecanoate (n-C14:0) [periplasm] → H+ [cytosol] + Tetradecanoate (n-C14:0) [cytosol]

40. L tyrosine reversible transport via proton symport
   H+ [extracellular space] + L-Tyrosine [extracellular space] ⇌ H+ [cytosol] + L-Tyrosine [cytosol]

41. L valine reversible transport via proton symport
   H+ [extracellular space] + L-Valine [extracellular space] ⇌ H+ [cytosol] + L-Valine [cytosol]

42. D-xylose transport in via proton symport
   H+ [extracellular space] + D-Xylose [extracellular space] → H+ [cytosol] + D-Xylose [cytosol]

43. Zinc transport via ABC system, EC 3.6.3.5
   ATP [cytosol] + H2O [cytosol] + Zinc [extracellular space] → ADP [cytosol] + H+ [cytosol] + Phosphate [cytosol] + Zinc [cytosol]

44. Cobalt transport via ABC system
   ATP [cytosol] + H2O [cytosol] + Co2+ [extracellular space] → ADP [cytosol] + Co2+ [cytosol] + H+ [cytosol] + Phosphate [cytosol]
   Genes: WP_033178846.1 and WP_033178847.1 and WP_033178848.1

45. Cobalt (Co+2) transport via diffusion (extracellular to cytoplasm)
   Co2+ [cytosol] ⇌ Co2+ [extracellular space]

Genes: WP_052169641.1, WP_033178846.1, WP_033178847.1, WP_033178848.1, WP_033178544.1